One subsystem of Gut microbiome atlas model msp_0583, a genome-scale metabolic model of unclassified Fournierella (metagenomic species pangenome msp_0583): 155 reactions.
The model file names no subsystems; reactions are grouped by the subsystem or pathway that their identifiers have in BiGG, VMH, KEGG or MetaCyc, so a group may be only a fragment of its pathway.

- Cl- [boundary] <-> Cl- [cytosol]. t_Cl, no gene assigned.
- Sulfate [boundary] <-> Sulfate [cytosol]. t_Sulfate, no gene assigned.
- Cu2+ [boundary] <-> Cu2+ [cytosol]. t_Cu2+, no gene assigned.
- Mg [boundary] <-> Mg [cytosol]. t_Mg, no gene assigned.
- Ca2+ [boundary] <-> Ca2+ [cytosol]. t_Ca2+, no gene assigned.
- NH3 [boundary] <-> NH3 [cytosol]. t_NH3, no gene assigned.
- H2O [boundary] <-> H2O [cytosol]. t_H2O, no gene assigned.
- Biomass [boundary] <-> Biomass [cytosol]. t_Biomass, no gene assigned.
- Butyrate [boundary] <-> Butyrate [cytosol]. t_Butyrate, no gene assigned.
- D-Lactate [boundary] <-> D-Lactate [cytosol]. t_D-Lactate, no gene assigned.
- Ethanol [boundary] <-> Ethanol [cytosol]. t_Ethanol, no gene assigned.
- Formate [boundary] <-> Formate [cytosol]. t_Formate, no gene assigned.
- H2 [boundary] <-> H2 [cytosol]. t_H2, no gene assigned.
- Phosphate [boundary] <-> Phosphate [cytosol]. t_Phosphate, no gene assigned.
- Propionate [boundary] <-> Propionate [cytosol]. t_Propionate, no gene assigned.
- O2 [boundary] <-> O2 [cytosol]. t_O2, no gene assigned.
- D-Glucose [boundary] <-> D-Glucose [cytosol]. t_D-Glucose, no gene assigned.
- CO2 [boundary] <-> CO2 [cytosol]. t_CO2, no gene assigned.
- Acetate [boundary] <-> Acetate [cytosol]. t_Acetate, no gene assigned.
- Succinate [boundary] <-> Succinate [cytosol]. t_Succinate, no gene assigned.
- (S,S)-2,3-Butanediol [boundary] <-> (S,S)-2,3-Butanediol [cytosol]. t_(S,S)-2,3-Butanediol, no gene assigned.
- H2S [boundary] <-> H2S [cytosol]. t_H2S, no gene assigned.
- Fe2+ [boundary] <-> Fe2+ [cytosol]. t_Fe2, no gene assigned.
- fe3 [boundary] <-> fe3 [cytosol]. t_fe3, no gene assigned.
- Acetaldehyde [boundary] <-> Acetaldehyde [cytosol]. t_Acetaldehyde, no gene assigned.
- Adenosine [boundary] <-> Adenosine [cytosol]. t_Adenosine, no gene assigned.
- AMP [boundary] <-> AMP [cytosol]. t_AMP, no gene assigned.
- Amylotriose [boundary] <-> Amylotriose [cytosol]. t_Amylotriose, no gene assigned.
- BIOT [boundary] <-> BIOT [cytosol]. t_BIOT, no gene assigned.
- Choline [boundary] <-> Choline [cytosol]. t_Choline, no gene assigned.
- Cytidine [boundary] <-> Cytidine [cytosol]. t_Cytidine, no gene assigned.
- D-Alanine [boundary] <-> D-Alanine [cytosol]. t_DAlanine, no gene assigned.
- Deoxyadenosine [boundary] <-> Deoxyadenosine [cytosol]. t_Deoxyadenosine, no gene assigned.
- Deoxycytidine [boundary] <-> Deoxycytidine [cytosol]. t_Deoxycytidine, no gene assigned.
- Deoxyguanosine [boundary] <-> Deoxyguanosine [cytosol]. t_Deoxyguanosine, no gene assigned.
- Deoxyinosine [boundary] <-> Deoxyinosine [cytosol]. t_Deoxyinosine, no gene assigned.
- Deoxyuridine [boundary] <-> Deoxyuridine [cytosol]. t_Deoxyuridine, no gene assigned.
- D-Ribose [boundary] <-> D-Ribose [cytosol]. t_DRibose, no gene assigned.
- GLUM [boundary] <-> GLUM [cytosol]. t_GLUM, no gene assigned.
- Glycerol [boundary] <-> Glycerol [cytosol]. t_Glycerol, no gene assigned.
- GSH [boundary] <-> GSH [cytosol]. t_GSH, no gene assigned.
- Guanine [boundary] <-> Guanine [cytosol]. t_Guanine, no gene assigned.
- H2S2O3 [boundary] <-> H2S2O3 [cytosol]. t_H2S2O3, no gene assigned.
- Heme [boundary] <-> Heme [cytosol]. t_Heme, no gene assigned.
- Homocysteine [boundary] <-> Homocysteine [cytosol]. t_Homocysteine, no gene assigned.
- HYXN [boundary] <-> HYXN [cytosol]. t_HYXN, no gene assigned.
- Inosine [boundary] <-> Inosine [cytosol]. t_Inosine, no gene assigned.
- LACT [boundary] <-> LACT [cytosol]. t_LACT, no gene assigned.
- L-Alanine [boundary] <-> L-Alanine [cytosol]. t_LAlanine, no gene assigned.
- L-Arabinose [boundary] <-> L-Arabinose [cytosol]. t_LArabinose, no gene assigned.
- L-Arginine [boundary] <-> L-Arginine [cytosol]. t_LArginine, no gene assigned.
- L-Asparagine [boundary] <-> L-Asparagine [cytosol]. t_LAsparagine, no gene assigned.
- L-Aspartate [boundary] <-> L-Aspartate [cytosol]. t_LAspartate, no gene assigned.
- L-Cysteine [boundary] <-> L-Cysteine [cytosol]. t_LCysteine, no gene assigned.
- L-Glutamate [boundary] <-> L-Glutamate [cytosol]. t_LGlutamate, no gene assigned.
- L-Glutamine [boundary] <-> L-Glutamine [cytosol]. t_LGlutamine, no gene assigned.
- L-Histidine [boundary] <-> L-Histidine [cytosol]. t_LHistidine, no gene assigned.
- L-Inositol [boundary] <-> L-Inositol [cytosol]. t_LInositol, no gene assigned.
- L-Isoleucine [boundary] <-> L-Isoleucine [cytosol]. t_LIsoleucine, no gene assigned.
- L-Leucine [boundary] <-> L-Leucine [cytosol]. t_LLeucine, no gene assigned.
- L-Lysine [boundary] <-> L-Lysine [cytosol]. t_LLysine, no gene assigned.
- L-Methionine [boundary] <-> L-Methionine [cytosol]. t_LMethionine, no gene assigned.
- L-Phenylalanine [boundary] <-> L-Phenylalanine [cytosol]. t_LPhenylalanine, no gene assigned.
- L-Threonine [boundary] <-> L-Threonine [cytosol]. t_LThreonine, no gene assigned.
- L-Tryptophan [boundary] <-> L-Tryptophan [cytosol]. t_LTryptophan, no gene assigned.
- L-Tyrosine [boundary] <-> L-Tyrosine [cytosol]. t_LTyrosine, no gene assigned.
- L-Valine [boundary] <-> L-Valine [cytosol]. t_LValine, no gene assigned.
- Maltose [boundary] <-> Maltose [cytosol]. t_Maltose, no gene assigned.
- Niacin [boundary] <-> Niacin [cytosol]. t_Niacin, no gene assigned.
- Ornithine [boundary] <-> Ornithine [cytosol]. t_Ornithine, no gene assigned.
- PPi [boundary] <-> PPi [cytosol]. t_PPi, no gene assigned.
- Pyridoxol [boundary] <-> Pyridoxol [cytosol]. t_Pyridoxol, no gene assigned.
- XAN [boundary] <-> XAN [cytosol]. t_XAN, no gene assigned.
- 1,3-Propanediol [boundary] <-> 1,3-Propanediol [cytosol]. t_1,3Propanediol, no gene assigned.
- 5'-Deoxyadenosine [boundary] <-> 5'-Deoxyadenosine [cytosol]. t_5Deoxyadenosine, no gene assigned.
- Acetoacetate [boundary] <-> Acetoacetate [cytosol]. t_Acetoacetate, no gene assigned.
- Calomide [boundary] <-> Calomide [cytosol]. t_Calomide, no gene assigned.
- Cbl [boundary] <-> Cbl [cytosol]. t_Cbl, no gene assigned.
- Citrate [boundary] <-> Citrate [cytosol]. t_Citrate, no gene assigned.
- Cys-Gly [boundary] <-> Cys-Gly [cytosol]. t_CysGly, no gene assigned.
- Glycine [boundary] <-> Glycine [cytosol]. t_Glycine, no gene assigned.
- Glycolaldehyde [boundary] <-> Glycolaldehyde [cytosol]. t_Glycolaldehyde, no gene assigned.
- L-Proline [boundary] <-> L-Proline [cytosol]. t_LProline, no gene assigned.
- Maltohexaose [boundary] <-> Maltohexaose [cytosol]. t_Maltohexaose, no gene assigned.
- Methanol [boundary] <-> Methanol [cytosol]. t_Methanol, no gene assigned.
- N-Acetyl-D-glucosamine [boundary] <-> N-Acetyl-D-glucosamine [cytosol]. t_NAcetylDglucosamine, no gene assigned.
- PM [boundary] <-> PM [cytosol]. t_PM, no gene assigned.
- Putrescine [boundary] <-> Putrescine [cytosol]. t_Putrescine, no gene assigned.
- Pyridoxal [boundary] <-> Pyridoxal [cytosol]. t_Pyridoxal, no gene assigned.
- Riboflavin [boundary] <-> Riboflavin [cytosol]. t_Riboflavin, no gene assigned.
- Salicin [boundary] <-> Salicin [cytosol]. t_Salicin, no gene assigned.
- Sorbitol [boundary] <-> Sorbitol [cytosol]. t_Sorbitol, no gene assigned.
- Spermidine [boundary] <-> Spermidine [cytosol]. t_Spermidine, no gene assigned.
- Sucrose [boundary] <-> Sucrose [cytosol]. t_Sucrose, no gene assigned.
- Taurine [boundary] <-> Taurine [cytosol]. t_Taurine, no gene assigned.
- Thiamin [boundary] <-> Thiamin [cytosol]. t_Thiamin, no gene assigned.
- TRHL [boundary] <-> TRHL [cytosol]. t_TRHL, no gene assigned.
- Uracil [boundary] <-> Uracil [cytosol]. t_Uracil, no gene assigned.
- Uridine [boundary] <-> Uridine [cytosol]. t_Uridine, no gene assigned.
- Ursin [boundary] <-> Ursin [cytosol]. t_Ursin, no gene assigned.
- Mn2+ [boundary] <-> Mn2+ [cytosol]. t_Mn2+, no gene assigned.
- Formaldehyde [boundary] <-> Formaldehyde [cytosol]. t_Formaldehyde, no gene assigned.
- Fumarate [boundary] <-> Fumarate [cytosol]. t_Fumarate, no gene assigned.
- Oxidized glutathione [boundary] <-> Oxidized glutathione [cytosol]. t_Oxidized glutathione, no gene assigned.
- Adenine [boundary] <-> Adenine [cytosol]. t_Adenine, no gene assigned.
- Nicotinamide [boundary] <-> Nicotinamide [cytosol]. t_Nicotinamide, no gene assigned.
- 4-Hydroxybenzoate [boundary] <-> 4-Hydroxybenzoate [cytosol]. t_4-Hydroxybenzoate, no gene assigned.
- Co2+ [boundary] <-> Co2+ [cytosol]. t_Co2+, no gene assigned.
- D-Arabinose [boundary] <-> D-Arabinose [cytosol]. t_D-Arabinose, no gene assigned.
- D-Glutamate [boundary] <-> D-Glutamate [cytosol]. t_D-Glutamate, no gene assigned.
- Nitrate [boundary] <-> Nitrate [cytosol]. t_Nitrate, no gene assigned.
- Chorismate [boundary] <-> Chorismate [cytosol]. t_Chorismate, no gene assigned.
- Folate [boundary] <-> Folate [cytosol]. t_Folate, no gene assigned.
- N-Acetyl-D-mannosamine [boundary] <-> N-Acetyl-D-mannosamine [cytosol]. t_N-Acetyl-D-mannosamine, no gene assigned.
- Siroheme [boundary] <-> Siroheme [cytosol]. t_Siroheme, no gene assigned.
- Menaquinone 7 [boundary] <-> Menaquinone 7 [cytosol]. t_Menaquinone 7, no gene assigned.
- NADH [cytosol] + 5 H+ [cytosol] + Menaquinone 7 [cytosol] -> NAD [cytosol] + mql7 [cytosol] + 4 H+ [extracellularC]. NADH dehydrogenase (menaquinone-7 & 4 protons) (EC 1.6.5.3), no gene assigned.
- NADH [cytosol] + 3 H+ [cytosol] + Menaquinone 7 [cytosol] -> NAD [cytosol] + mql7 [cytosol] + 2 H+ [extracellularC]. NADH dehydrogenase (Menaquinone 7 & 2 protons), no gene assigned.
- 2-Demethylmenaquinone 8 [boundary] <-> 2-Demethylmenaquinone 8 [cytosol]. t_2-Demethylmenaquinone 8, no gene assigned.
- NADH [cytosol] + 2-Demethylmenaquinone 8 [cytosol] + H+ [extracellularC] -> NAD [cytosol] + 2-Demethylmenaquinol 8 [cytosol]. NADH dehydrogenase (demethylmenaquinone-8 & 3 protons) (periplasm) (EC 1.6.5.3), no gene assigned.
- NADH [cytosol] + 3.8 H+ [cytosol] + 2-Demethylmenaquinone 8 [cytosol] -> NAD [cytosol] + 2-Demethylmenaquinol 8 [cytosol] + 2.8 H+ [extracellularC]. NADH dehydrogenase (demethylmenaquinone-8 & 2.8 protons) (EC 1.6.5.3), no gene assigned.
- Menaquinone 8 [boundary] <-> Menaquinone 8 [cytosol]. t_Menaquinone 8, no gene assigned.
- NADH [cytosol] + 4 H+ [cytosol] + Menaquinone 8 [cytosol] -> NAD [cytosol] + Menaquinol 8 [cytosol] + 3 H+ [extracellularC]. NADH dehydrogenase (menaquinone-8 & 3 protons) (periplasm) (EC 1.6.5.3), no gene assigned.
- NADH [cytosol] + 3 H+ [cytosol] + Menaquinone 8 [cytosol] -> NAD [cytosol] + Menaquinol 8 [cytosol] + 2 H+ [extracellularC]. NADH dehydrogenase (menaquinone-8 & 2 protons) (EC 1.6.5.3), no gene assigned.
- Ubiquinone-8 [boundary] <-> Ubiquinone-8 [cytosol]. t_Ubiquinone-8, no gene assigned.
- 2-Oxobutyrate [boundary] <-> 2-Oxobutyrate [cytosol]. t_2-Oxobutyrate, no gene assigned.
- 3MOP [boundary] <-> 3MOP [cytosol]. t_3MOP, no gene assigned.
- Neu5Ac [boundary] <-> Neu5Ac [cytosol]. t_Neu5Ac, no gene assigned.
- Glycerol-3-phosphate [boundary] <-> Glycerol-3-phosphate [cytosol]. t_Glycerol-3-phosphate, no gene assigned.
- H+ [boundary] <-> H+ [cytosol]. t_H+, no gene assigned.
- Nicotinamide ribonucleotide [boundary] <-> Nicotinamide ribonucleotide [cytosol]. t_Nicotinamide ribonucleotide, no gene assigned.
- PAN [boundary] <-> PAN [cytosol]. t_PAN, no gene assigned.
- Pyridoxal phosphate [boundary] <-> Pyridoxal phosphate [cytosol]. t_Pyridoxal phosphate, no gene assigned.
- Zn2+ [boundary] <-> Zn2+ [cytosol]. t_Zn2+, no gene assigned.
- 1,2-Diacyl-sn-glycerol dioctadecanoyl [boundary] <-> 1,2-Diacyl-sn-glycerol dioctadecanoyl [cytosol]. t_1,2-Diacyl-sn-glycerol dioctadecanoyl, no gene assigned.
- meso-2,6-Diaminopimelate [boundary] <-> meso-2,6-Diaminopimelate [cytosol]. t_meso-2,6-Diaminopimelate, no gene assigned.
- L-Serine [boundary] <-> L-Serine [cytosol]. t_L-Serine, no gene assigned.
- D-Fructose [boundary] <-> D-Fructose [cytosol]. t_D-Fructose, no gene assigned.
- D-Mannose [boundary] <-> D-Mannose [cytosol]. t_D-Mannose, no gene assigned.
- beta D-Galactose [boundary] <-> beta D-Galactose [cytosol]. t_beta D-Galactose, no gene assigned.
- L-Fucose [boundary] <-> L-Fucose [cytosol]. t_L-Fucose, no gene assigned.
- Starch [boundary] <-> Starch [cytosol]. t_Starch, no gene assigned.
- octanoate [boundary] <-> octanoate [cytosol]. t_octanoate, no gene assigned.
- Melibiose [boundary] <-> Melibiose [cytosol]. t_Melibiose, no gene assigned.
- Amylose [boundary] <-> Amylose [cytosol]. t_Amylose, no gene assigned.
- Melitose [boundary] <-> Melitose [cytosol]. t_Raffinose_Melitose, no gene assigned.
- Isovaleric acid [boundary] <-> Isovaleric acid [cytosol]. t_Isovaleric_acid, no gene assigned.
- H2O2 [boundary] <-> H2O2 [cytosol]. t_H2O2, no gene assigned.
- NO [boundary] <-> NO [cytosol]. t_Nitric_oxide, no gene assigned.
- NADH [cytosol] + 4 H+ [cytosol] + Ubiquinone-8 [cytosol] -> NAD [cytosol] + Ubiquinol-8 [cytosol] + 3 H+ [extracellularC]. NADH dehydrogenase (ubiquinone-8 & 3 protons) (periplasm) (EC 1.6.5.3), no gene assigned.
- QH2 [cytosol] -> Q [cytosol] + 2 H+ [extracellularC]. NADH:ubiquinone oxidoreductase (EC 1.6.5.3, 1.6.99.3), no gene assigned.
- NADH [cytosol] + 5 H+ [cytosol] + Ubiquinone-8 [cytosol] -> NAD [cytosol] + Ubiquinol-8 [cytosol] + 4 H+ [extracellularC]. NADH dehydrogenase (ubiquinone-8 & 4 protons) (EC 1.6.5.3), no gene assigned.
- NADH [cytosol] + 5 H+ [cytosol] + methylmenaquinone 7 [cytosol] -> NAD [cytosol] + methymenaquinol 7 [cytosol] + 4 H+ [extracellularC]. NADH dehydrogenase (methylmenaquinone-7 & 4 protons) (EC 1.6.5.3), no gene assigned.
- NADH [cytosol] + 4.5 H+ [cytosol] + Ubiquinone-8 [cytosol] -> NAD [cytosol] + Ubiquinol-8 [cytosol] + 3.5 H+ [extracellularC]. NADH dehydrogenase (ubiquinone-8 & 3.5 protons) (EC 1.6.5.3), no gene assigned.
- Sulfite [boundary] <-> Sulfite [cytosol]. t_Sulfite, no gene assigned.

Subsystem: Transport